A KEGG organism pathway
Organism: Mycobacterium simiae (Prokaryotes > Bacteria > Actinomycetota > Mycobacterium)
Projected from a reference pathway through KEGG orthologs, so not all of it need apply to this organism.

[Reactions]
* L-Tyrosine <=> 3-(4-Hydroxyphenyl)pyruvate. L-Tyrosine + 2-Oxoglutarate <=> 3-(4-Hydroxyphenyl)pyruvate + L-Glutamate (R00734, EC 2.6.1.9). Catalysed by histidinol-phosphate aminotransferase: hisC (MSIM_01000), MSIM_15470, pat (MSIM_26310), MSIM_45390.
* Homogentisate => 4-Maleylacetoacetate. Homogentisate + Oxygen <=> 4-Maleylacetoacetate (R02519, EC 1.13.11.5). Catalysed by homogentisate 1,2-dioxygenase: hmgA (MSIM_10860).
* 3,4-Dihydroxyphenylacetaldehyde => 3,4-Dihydroxyphenylacetate. 3,4-Dihydroxyphenylacetaldehyde + NAD+ + H2O <=> 3,4-Dihydroxyphenylacetate + NADH + H+ (R03300, EC 1.2.1.39). Catalysed by phenylacetaldehyde dehydrogenase: MSIM_43950.
* 3,4-Dihydroxyphenylacetate => Homovanillate. S-Adenosyl-L-methionine + 3,4-Dihydroxyphenylacetate <=> S-Adenosyl-L-homocysteine + Homovanillate (R03304, EC 2.1.1.6). Catalysed by catechol O-methyltransferase: MSIM_54000.
* Tyramine => 4-Hydroxyphenylacetaldehyde. Tyramine + H2O + Oxygen <=> 4-Hydroxyphenylacetaldehyde + Ammonia + Hydrogen peroxide (R02382, EC 1.4.3.4). Catalysed by monoamine oxidase: aofH (MSIM_11190), MSIM_37680.
* 4-Hydroxyphenylacetaldehyde <=> 4-Hydroxyphenylacetate. 4-Hydroxyphenylacetaldehyde + NAD+ + H2O <=> 4-Hydroxyphenylacetate + NADH + H+ (R02695, EC 1.2.1.39). Catalysed by phenylacetaldehyde dehydrogenase: MSIM_43950.
* 4-Hydroxyphenylacetate => 3,4-Dihydroxyphenylacetate. 4-Hydroxyphenylacetate + Oxygen + NADH + H+ <=> 3,4-Dihydroxyphenylacetate + NAD+ + H2O (R02698, EC 1.14.14.9). Catalysed by 4-hydroxyphenylacetate 3-monooxygenase: MSIM_36600.
* 2,4-Dihydroxyhept-2-enedioate => Succinate semialdehyde. Succinate semialdehyde + Pyruvate <=> 2,4-Dihydroxyhept-2-enedioate (R01647, EC 4.1.2.52). Catalysed by 4-hydroxy-2-oxoheptanedioate aldolase: MSIM_21390, MSIM_35750.
* Succinate semialdehyde => Succinate. Succinate semialdehyde + NAD+ + H2O <=> Succinate + NADH + H+ (R00713, EC 1.2.1.16). Catalysed by succinate-semialdehyde dehydrogenase / glutarate-semialdehyde dehydrogenase: gabD1 (MSIM_20400).
* Succinate semialdehyde => Succinate. Succinate semialdehyde + NADP+ + H2O <=> Succinate + NADPH + H+ (R00714, EC 1.2.1.16, 1.2.1.79). Catalysed by succinate-semialdehyde dehydrogenase / glutarate-semialdehyde dehydrogenase: gabD1.
* Dopamine => 3,4-Dihydroxyphenylacetaldehyde. Dopamine + H2O + Oxygen <=> 3,4-Dihydroxyphenylacetaldehyde + Ammonia + Hydrogen peroxide (R04300, EC 1.4.3.4). Catalysed by monoamine oxidase: aofH, MSIM_37680.
* Dopamine => 3-Methoxytyramine. S-Adenosyl-L-methionine + Dopamine <=> S-Adenosyl-L-homocysteine + 3-Methoxytyramine (R04301, EC 2.1.1.6). Catalysed by catechol O-methyltransferase: MSIM_54000.
* 3-Methoxytyramine => 3-Methoxy-4-hydroxyphenylacetaldehyde. 3-Methoxytyramine + H2O + Oxygen <=> 3-Methoxy-4-hydroxyphenylacetaldehyde + Hydrogen peroxide + Ammonia (R04890, EC 1.4.3.4). Catalysed by monoamine oxidase: aofH, MSIM_37680.
* L-Noradrenaline => 3,4-Dihydroxymandelaldehyde. L-Noradrenaline + H2O + Oxygen <=> 3,4-Dihydroxymandelaldehyde + Ammonia + Hydrogen peroxide (R02532, EC 1.4.3.4). Catalysed by monoamine oxidase: aofH, MSIM_37680.
* 3,4-Dihydroxymandelate <=> 3-Methoxy-4-hydroxymandelate. S-Adenosyl-L-methionine + 3,4-Dihydroxymandelate <=> S-Adenosyl-L-homocysteine + 3-Methoxy-4-hydroxymandelate (R04887, EC 2.1.1.6). Catalysed by catechol O-methyltransferase: MSIM_54000.
* L-Noradrenaline => L-Normetanephrine. S-Adenosyl-L-methionine + L-Noradrenaline <=> S-Adenosyl-L-homocysteine + L-Normetanephrine (R02534, EC 2.1.1.6). Catalysed by catechol O-methyltransferase: MSIM_54000.
* L-Normetanephrine => 3-Methoxy-4-hydroxyphenylglycolaldehyde. L-Normetanephrine + H2O + Oxygen <=> 3-Methoxy-4-hydroxyphenylglycolaldehyde + Ammonia + Hydrogen peroxide (R04893, EC 1.4.3.4). Catalysed by monoamine oxidase: aofH, MSIM_37680.
* L-Adrenaline => 3,4-Dihydroxymandelaldehyde. L-Adrenaline + H2O + Oxygen <=> 3,4-Dihydroxymandelaldehyde + Methylamine + Hydrogen peroxide (R02919, EC 1.4.3.4). Catalysed by monoamine oxidase: aofH, MSIM_37680.
* L-Adrenaline => L-Metanephrine. S-Adenosyl-L-methionine + L-Adrenaline <=> S-Adenosyl-L-homocysteine + L-Metanephrine (R02920, EC 2.1.1.6). Catalysed by catechol O-methyltransferase: MSIM_54000.
* L-Metanephrine => 3-Methoxy-4-hydroxyphenylglycolaldehyde. L-Metanephrine + H2O + Oxygen <=> 3-Methoxy-4-hydroxyphenylglycolaldehyde + Hydrogen peroxide + Methylamine (R04894, EC 1.4.3.4). Catalysed by monoamine oxidase: aofH, MSIM_37680.
* 3-Hydroxyphenylacetate => 3,4-Dihydroxyphenylacetate. 3-Hydroxyphenylacetate + Oxygen + NADH + H+ <=> 3,4-Dihydroxyphenylacetate + NAD+ + H2O (R03299, EC 1.14.14.9). Catalysed by 4-hydroxyphenylacetate 3-monooxygenase: MSIM_36600.
* 3,4-Dihydroxyphenylethyleneglycol <=> 3,4-Dihydroxymandelaldehyde. 3,4-Dihydroxyphenylethyleneglycol + NAD+ <=> 3,4-Dihydroxymandelaldehyde + NADH + H+ (R04880, EC 1.1.1.1). Catalysed by S-(hydroxymethyl)glutathione dehydrogenase / alcohol dehydrogenase: adhB (MSIM_30180); alcohol dehydrogenase, propanol-preferring: MSIM_09660, adhA (MSIM_51380).
* 3,4-Dihydroxyphenylethyleneglycol => 3-Methoxy-4-hydroxyphenylethyleneglycol. S-Adenosyl-L-methionine + 3,4-Dihydroxyphenylethyleneglycol <=> S-Adenosyl-L-homocysteine + 3-Methoxy-4-hydroxyphenylethyleneglycol (R04881, EC 2.1.1.6). Catalysed by catechol O-methyltransferase: MSIM_54000.

Name of this pathway: Tyrosine metabolism - Mycobacterium simiae
KEGG pathway msim00350
Class: Metabolism > Amino acid metabolism
